Pathway: Arginine and proline metabolism - Micrococcus terreus
KEGG pathway mteu00330
Organism: Micrococcus terreus (Prokaryotes > Bacteria > Actinomycetota > Micrococcus)
Genes are placed on KEGG's reference pathway by orthology. The organism may not use every step.
Class: Metabolism > Amino acid metabolism

## Proline biosynthesis, glutamate => proline (module M00015, complete in this genome)
Step 1: L-Glutamate => L-Glutamyl 5-phosphate. ATP + L-Glutamate <=> ADP + L-Glutamyl 5-phosphate (R00239, EC 2.7.2.11). Catalysed by glutamate 5-kinase: proB (R3I42_02920).
Step 2: L-Glutamyl 5-phosphate => L-Glutamate 5-semialdehyde. L-Glutamate 5-semialdehyde + Orthophosphate + NADP+ <=> L-Glutamyl 5-phosphate + NADPH + H+ (R03313, EC 1.2.1.41). Catalysed by glutamate-5-semialdehyde dehydrogenase: R3I42_02925.
Step 3: L-Glutamate 5-semialdehyde <=> (S)-1-Pyrroline-5-carboxylate. L-Glutamate 5-semialdehyde <=> (S)-1-Pyrroline-5-carboxylate + H2O (R03314). Non-enzymatic.
Step 4: (S)-1-Pyrroline-5-carboxylate <=> L-Proline. L-Proline + NADP+ <=> (S)-1-Pyrroline-5-carboxylate + NADPH + H+ (R01251, EC 1.5.1.2). Catalysed by pyrroline-5-carboxylate reductase: proC (R3I42_08155).

## Proline degradation, proline => glutamate (module M00970, complete in this genome)
Step 1: L-Proline => (S)-1-Pyrroline-5-carboxylate. L-Proline + Quinone <=> (S)-1-Pyrroline-5-carboxylate + Hydroquinone (R01253, EC 1.5.5.2). Catalysed by RHH-type transcriptional regulator, proline utilization regulon repressor / proline dehydrogenase / delta 1-pyrroline-5-carboxylate dehydrogenase: R3I42_09110.
Step 2: (S)-1-Pyrroline-5-carboxylate <=> L-Glutamate 5-semialdehyde. L-Glutamate 5-semialdehyde <=> (S)-1-Pyrroline-5-carboxylate + H2O (R03314). Non-enzymatic.
Step 3: L-Glutamate 5-semialdehyde => L-Glutamate. L-Glutamate 5-semialdehyde + NADP+ + H2O <=> L-Glutamate + NADPH + H+ (R13148, EC 1.2.1.88). Catalysed by RHH-type transcriptional regulator, proline utilization regulon repressor / proline dehydrogenase / delta 1-pyrroline-5-carboxylate dehydrogenase: R3I42_09110.

## Further reactions
- N4-Acetylaminobutanal => 4-Acetamidobutanoate. N4-Acetylaminobutanal + NAD+ + H2O <=> 4-Acetamidobutanoate + NADH + H+ (R05050, EC 1.2.1.3). Catalysed by aldehyde dehydrogenase (NAD+): R3I42_11350.
- (S)-1-Pyrroline-5-carboxylate <=> L-Proline. L-Proline + NAD+ <=> (S)-1-Pyrroline-5-carboxylate + NADH + H+ (R01248, EC 1.5.1.2). Catalysed by pyrroline-5-carboxylate reductase: proC.
- 4-Guanidinobutanamide => 4-Guanidinobutanoate. 4-Guanidinobutanamide + H2O <=> 4-Guanidinobutanoate + Ammonia (R03180, EC 3.5.1.4). Catalysed by amidase: R3I42_10855, R3I42_11415.
- Agmatine => N-Carbamoylputrescine. Agmatine + H2O <=> N-Carbamoylputrescine + Ammonia (R01416, EC 3.5.3.12). Catalysed by agmatine deiminase: R3I42_09130.
- Putrescine => 4-Aminobutyraldehyde. Putrescine + Oxygen + H2O <=> 4-Aminobutyraldehyde + Ammonia + Hydrogen peroxide (R01151, EC 1.4.3.10). Catalysed by putrescine oxidase: R3I42_12235.
- 4-Aminobutyraldehyde => 4-Aminobutanoate. 4-Aminobutyraldehyde + NADP+ + H2O <=> 4-Aminobutanoate + NADPH + H+ (R01986, EC 1.2.1.3). Catalysed by aldehyde dehydrogenase (NAD+): R3I42_11350.
- 4-Aminobutyraldehyde => 4-Aminobutanoate. 4-Aminobutyraldehyde + NAD+ + H2O <=> 4-Aminobutanoate + NADH + H+ (R02549, EC 1.2.1.3). Catalysed by aldehyde dehydrogenase (NAD+): R3I42_11350.
- L-Glutamate 5-semialdehyde => L-Glutamate. L-Glutamate 5-semialdehyde + NAD+ + H2O <=> L-Glutamate + NADH + H+ (R00245, EC 1.2.1.88). Catalysed by RHH-type transcriptional regulator, proline utilization regulon repressor / proline dehydrogenase / delta 1-pyrroline-5-carboxylate dehydrogenase: R3I42_09110.
- (S)-1-Pyrroline-5-carboxylate => L-Glutamate. (S)-1-Pyrroline-5-carboxylate + NAD+ + 2 H2O <=> L-Glutamate + NADH + H+ (R00707, EC 1.2.1.88). Catalysed by RHH-type transcriptional regulator, proline utilization regulon repressor / proline dehydrogenase / delta 1-pyrroline-5-carboxylate dehydrogenase: R3I42_09110.
- L-1-Pyrroline-3-hydroxy-5-carboxylate => Hydroxyproline. Hydroxyproline + NAD+ <=> L-1-Pyrroline-3-hydroxy-5-carboxylate + NADH + H+ (R03291, EC 1.5.1.2). Catalysed by pyrroline-5-carboxylate reductase: proC.
- L-1-Pyrroline-3-hydroxy-5-carboxylate => Hydroxyproline. Hydroxyproline + NADP+ <=> L-1-Pyrroline-3-hydroxy-5-carboxylate + NADPH + H+ (R03293, EC 1.5.1.2). Catalysed by pyrroline-5-carboxylate reductase: proC.
- L-4-Hydroxyglutamate semialdehyde => L-erythro-4-Hydroxyglutamate. L-erythro-4-Hydroxyglutamate + NADH + H+ <=> L-4-Hydroxyglutamate semialdehyde + NAD+ + H2O (R05051, EC 1.2.1.88). Catalysed by RHH-type transcriptional regulator, proline utilization regulon repressor / proline dehydrogenase / delta 1-pyrroline-5-carboxylate dehydrogenase: R3I42_09110.
- L-erythro-4-Hydroxyglutamate => (4R)-4-Hydroxy-2-oxoglutarate. L-erythro-4-Hydroxyglutamate + 2-Oxoglutarate <=> (4R)-4-Hydroxy-2-oxoglutarate + L-Glutamate (R05052, EC 2.6.1.1). Catalysed by aspartate aminotransferase: R3I42_07565.
- L-1-Pyrroline-3-hydroxy-5-carboxylate => L-erythro-4-Hydroxyglutamate. L-1-Pyrroline-3-hydroxy-5-carboxylate + NAD+ + 2 H2O <=> L-erythro-4-Hydroxyglutamate + NADH + H+ (R04444, EC 1.2.1.88). Catalysed by RHH-type transcriptional regulator, proline utilization regulon repressor / proline dehydrogenase / delta 1-pyrroline-5-carboxylate dehydrogenase: R3I42_09110.
- L-1-Pyrroline-3-hydroxy-5-carboxylate => L-erythro-4-Hydroxyglutamate. L-1-Pyrroline-3-hydroxy-5-carboxylate + NADP+ + 2 H2O <=> L-erythro-4-Hydroxyglutamate + NADPH + H+ (R04445, EC 1.2.1.88). Catalysed by RHH-type transcriptional regulator, proline utilization regulon repressor / proline dehydrogenase / delta 1-pyrroline-5-carboxylate dehydrogenase: R3I42_09110.

## Other genes on the map
- speB (R3I42_14030): agmatinase [K25365; EC 3.5.3.7, 3.5.3.10]

## Modules complete in this genome
- Proline biosynthesis, glutamate => proline (M00015)
- Proline degradation, proline => glutamate (M00970)
